Fructose and mannose metabolism in Tangfeifania diversioriginum DSM 27063
Subsystem of EMBL GEMs Tangfeifania diversioriginum DSM 27063, a genome-scale metabolic model of Tangfeifania diversioriginum DSM 27063. It holds 4 reactions and 4 genes.
The model file names no subsystems; reactions are grouped by the subsystem or pathway that their identifiers have in BiGG, VMH, KEGG or MetaCyc, so a group may be only a fragment of its pathway.

1. D Fructose 1 phosphate D glyceraldehyde 3 phosphate lyase (FBA2), EC 4.1.2.13
   D-Fructose 1-phosphate ⇌ Dihydroxyacetone phosphate + D-Glyceraldehyde  (cytosol)
   Genes: WP_073165201.1

2. Mannose 1 phosphate guanylyltransferase (MAN1PT), EC 2.7.7.13
   GTP + H+ + D-Mannose 1-phosphate → GDP-D-mannose + Diphosphate  (cytosol)
   Genes: WP_073169832.1

3. L-rhamnose transport via proton symport (RMNt)
   H+ [extracellular space] + L-Rhamnose [extracellular space] → H+ [cytosol] + L-Rhamnose [cytosol]

4. D sorbitol dehydrogenase  D fructose producing (SBTD_D2), EC 1.1.1.15
   NAD+ + D-Sorbitol → D-Fructose + H+ + NADH  (cytosol)
   Genes: WP_073167433.1 or WP_073170550.1